Gluconeogenesis in Bizionia argentinensis JUB59

Class: Carbohydrate biosynthesis. Proteins placed by automatic annotation (unreviewed entries).

Member: glucose-6-phosphate isomerase (EC 5.3.1.9). Genes: pgi (BZARG_450, G2EH63)
  alpha-D-glucose 6-phosphate = beta-D-fructose 6-phosphate [RHEA:11816]
Member: triose-phosphate isomerase (EC 5.3.1.1). Genes: tpiA (BZARG_2624, G2ED81)
  D-glyceraldehyde 3-phosphate = dihydroxyacetone phosphate [RHEA:18585]
Member: phosphoenolpyruvate carboxykinase (ATP) (EC 4.1.1.49). Genes: pckA (BZARG_547, G2EHG0)
  oxaloacetate + ATP = phosphoenolpyruvate + ADP + CO2 [RHEA:18617]
Member: pyruvate carboxylase (EC 6.4.1.1). Genes: BZARG_1517 (G2EA11)
  hydrogencarbonate + pyruvate + ATP = oxaloacetate + ADP + phosphate + H(+) [RHEA:20844]
